Pathway: Neuroactive ligand signaling - Arabidopsis lyrata (lyrate rockcress)
KEGG pathway aly04082
Organism: Arabidopsis lyrata (lyrate rockcress) (Eukaryotes > Plants > Eudicots > Mustard family)
Projected from a reference pathway through KEGG orthologs, so not all of it need apply to this organism.
Only part of this genome's gene assignments is listed here.
Class: Environmental Information Processing > Signaling molecules and interaction

Interactions and regulation (reference wiring, genes placed by orthology):
* Key: -> activation, -| inhibition, => induced expression, =| repressed expression, --- binding, -+- dissociation, ..> indirect effect, -/- lost interaction, ... state change.
* 4-Aminobutanoate is linked to 9307028 [SLC32A] group (9307028 [SLC32A], 9307029 [SLC32A], 9311551 [SLC32A], 9312340 [SLC32A], 9315853 [SLC32A], 9315981 [SLC32A], 9320795 [SLC32A]) (relation type not given)
* Glycine is linked to 9307028 [SLC32A] group (relation type not given)

Genes:
* 9303191: guanine nucleotide-binding protein G(I)/G(S)/G(T) subunit beta-1 [K04536]
* 9307028: vacuolar amino acid transporter 1 [K15015]
* 9307029: vacuolar amino acid transporter 1 [K15015]
* 9311551: vacuolar amino acid transporter 1 [K15015]
* 9312340: vacuolar amino acid transporter 1 [K15015]
* 9315853: vacuolar amino acid transporter 1 [K15015]
* 9315981: vacuolar amino acid transporter 1 [K15015]
* 9320795: LOW QUALITY PROTEIN: vacuolar amino acid transporter 1 [K15015]
